Lipoic acid metabolism - Paraglaciecola hydrolytica S66
KEGG pathway phyd00785
Organism: Paraglaciecola hydrolytica S66
The steps and any description are KEGG's general ones. This genome's genes are matched to them by orthology.
Only part of this genome's gene assignments is listed here.
Class: Metabolism > Metabolism of cofactors and vitamins

[Reactions]
  [Protein]-S8-aminomethyldihydrolipoyllysine + Tetrahydrofolate <=> Dihydrolipoylprotein + 5,10-Methylenetetrahydrofolate + Ammonia (R04125, EC 2.1.2.10). Catalysed by glycine cleavage system T protein (aminomethyltransferase): gcvT (AX660_18625).
